Unassigned in Ochrobactrum anthropi CTS 325
Subsystem of AGORA2 Ochrobactrum anthropi CTS 325, a genome-scale metabolic model of Ochrobactrum anthropi CTS 325, version 2.01. It holds 5 reactions and 9 genes.
Reactions are grouped by the subsystem they have in other AGORA2 strains.

1. Propanoate:CoA ligase (AMP-forming) irreversible (r0318i)
   ATP + H+ + Propionate → Propinol adenylate + Diphosphate  (cytoplasm)
   Genes: Q7K_RS0120760 or Q7K_RS0108900 or acs or Q7K_RS0121150

2. Propinol Adenylate:Coa Ligase (AMP-Forming) Ec:6.2.1.17 Ec:6.2.1.1 (r0220)
   Propinol adenylate + CoA ⇌ AMP + H+ + Propanoyl-CoA  (cytoplasm)
   Genes: Q7K_RS0108900 or Q7K_RS0120760 or Q7K_RS0121150 or acs

3. ATP:(R)-Glycerate 3-Phosphotransferase Ec:2.7.1.31 (r0339)
   ATP + D-glycerate → 3-Phospho-D-glycerate + ADP + H+  (cytoplasm)
   Genes: Q7K_RS0104255 or Q7K_RS0121250 or pdxY or Q7K_RS0109650 or pdxY

4. Isocitrate:NADP+ Oxidoreductase (Decarboxylating) Ec:1.1.1.42 (r0422)
   Isocitrate + NADP+ ⇌ oxalatosuccinate(3-) + H+ + NADPH  (cytoplasm)
   Genes: Q7K_RS0112960

5. Oxalosuccinate:NADP+ Oxidoreductase (Decarboxylating) Ec:1.1.1.42 (r0082)
   oxalatosuccinate(3-) + H+ → 2-Oxoglutarate + CO2  (cytoplasm)
   Genes: Q7K_RS0112960

Genes: Q7K_RS0112960, Q7K_RS0108900, Q7K_RS0120760, Q7K_RS0121150, acs, Q7K_RS0104255, Q7K_RS0121250, pdxY, Q7K_RS0109650